Pathway: Apelin signaling pathway - Mesitornis unicolor (brown roatelo)
KEGG pathway mui04371
Organism: Mesitornis unicolor (brown roatelo) (Eukaryotes > Animals > Birds > other Neoaves)
Genes are placed on KEGG's reference pathway by orthology. The organism may not use every step.
Class: Environmental Information Processing > Signal transduction

Apelin is an endogenous peptide capable of binding the apelin receptor (APJ), which was originally described as an orphan G-protein-coupled receptor. Apelin and APJ are widely expressed in various tissues and organ systems. They are implicated in different key physiological processes such as angiogenesis, cardiovascular functions, cell proliferation and energy metabolism regulation. On the other hand, this ligand receptor couple is also involved in several pathologies including diabetes, obesity, cardiovascular disease and cancer.

Interactions and regulation (reference wiring, genes placed by orthology):
  Calcium cation activates CALML4 group (CALML4, 104535436 [CALM], 104536354 [CALM], 104535609 [CALM]).
  CALML4 group activates MYLK3/MYLK4/104544526 [MYLK] and NOS1/NOS2.
  MYLK3/MYLK4/104544526 [MYLK] activates MYL3/MYL4/104534110 [MYL2] by phosphorylation.
  NOS1/NOS2 activates Nitric oxide.
  GNB1 group (GNB1, GNB3, GNB4, GNB5, GNG4, GNG5, GNG7, GNG12, GNG13, GNGT2, 104544680 [GNAI], 104538487 [GNAI], 104538670 [GNAI], 104539260 [GNG2]) activates PIK3CG/PIK3R5/PIK3R6.
  GNB1 group inhibits ADCY1 group (ADCY1, ADCY7, ADCY8, ADCY9).
  ADCY1 group activates 3',5'-Cyclic AMP.
  3',5'-Cyclic AMP activates 104548588 [PKA].
  PIK3CG/PIK3R5/PIK3R6 acts indirectly on AKT3/104543356 [AKT] (phosphorylation).
  AKT3/104543356 [AKT] activates NOS1/NOS2, 104534766 [ERK] and PDE3B by phosphorylation.
  AKT3/104543356 [AKT] indirectly activates MTOR.
  MTOR activates RPS6KB1 by phosphorylation.
  RPS6KB1 activates RPS6.
  104534766 [ERK] activates RPS6KB1.
  104534766 [ERK] induces expression of 104548540 [EGR1] and JAG1.
  104548540 [EGR1] induces expression of 104538594 [SPP1].
  PDE3B inhibits 3',5'-Cyclic AMP.
  JAG1 induces expression of CCND1.
  GNB3 group (GNB1, GNB3, GNB4, GNB5, GNG4, GNG5, GNG7, GNG12, GNG13, GNGT2, 104539260 [GNG2]) activates PRKAA2 group (PRKAA2, PRKAB1, PRKAB2, PRKAG2, 104534340 [PRKAA], 104541944 [PRKAG]), KRAS group (KRAS, NRAS, RRAS2, MRAS, 104544529 [HRAS]) and PLCB4.
  PLCB4 activates D-myo-Inositol 1,4,5-trisphosphate and Diacylglycerol.
  D-myo-Inositol 1,4,5-trisphosphate activates ITPR1/ITPR2/ITPR3.
  KRAS group activates RAF1.
  RAF1 activates MAP2K1/MAP2K2 by phosphorylation.
  MAP2K1/MAP2K2 activates 104534766 [ERK] by phosphorylation.
  104534766 [ERK] activates RPS6KB1 by phosphorylation.
  104534766 [ERK] activates SLC9A1.
  PRKAA2 group induces expression of PLIN1.
  PRKAA2 group indirectly induces expression of PPARGC1A and 104535807 [KLF2].
  104535807 [KLF2] induces expression of NOS1/NOS2.
  PIK3C3/PIK3R4 binds BECN1.
  BECN1 activates MAP1LC3B group (MAP1LC3B, 104539404 [MAP1LC], 104535282 [MAP1LC], 104533612 [MAP1LC]).
  TGFBR1 activates SMAD3.
  GNA13 group (GNA13, GNB1, GNB3, GNB4, GNB5, GNG4, GNG5, GNG7, GNG12, GNG13, GNGT2, 104539260 [GNG2]) indirectly activates CAMK4.
  SMAD3 induces expression of ACTA2 and CCN2/104548930 [CTGF].
  SMAD3 represses expression of 104536944 [CDH1].
  MEF2A/MEF2C/104538678 [MEF2B] induces expression of 104535807 [KLF2].
  104546186 [PLAT] inhibits Fibrin.

Genes:
  ADCY1 (104547636): adenylate cyclase type 1 [K08041; EC 4.6.1.1]
  ADCY7 (104533950): adenylate cyclase type 7 [K08047; EC 4.6.1.1]
  ADCY8 (104548250): adenylate cyclase type 8 [K08048; EC 4.6.1.1]
  ADCY9 (104544861): adenylate cyclase type 9 [K08049; EC 4.6.1.1]
  104548588: cAMP-dependent protein kinase catalytic subunit beta isoform X1 [K04345; EC 2.7.11.11]
  104544680: guanine nucleotide-binding protein G(k) subunit alpha [K04630]
  104538487: guanine nucleotide-binding protein G(i) subunit alpha-2 [K04630]
  104538670: guanine nucleotide-binding protein G(i) subunit alpha-1 [K04630]
  GNB1 (104537488): guanine nucleotide-binding protein G(I)/G(S)/G(T) subunit beta-1 [K04536]
  GNB3 (104534050): guanine nucleotide-binding protein G(I)/G(S)/G(T) subunit beta-3 [K07825]
  GNB4 (104541969): guanine nucleotide-binding protein subunit beta-4 isoform X1 [K04538]
  GNB5 (104534361): guanine nucleotide-binding protein subunit beta-5 [K04539]
  104539260: guanine nucleotide-binding protein G(I)/G(S)/G(O) subunit gamma-2 [K07826]
  GNG4 (104533143): guanine nucleotide-binding protein G(I)/G(S)/G(O) subunit gamma-4 [K04541]
  GNG5 (104533618): guanine nucleotide-binding protein G(I)/G(S)/G(O) subunit gamma-5 [K04542]
  GNG7 (104540495): guanine nucleotide-binding protein G(I)/G(S)/G(O) subunit gamma-7 [K04543]
  GNG12 (104533136): guanine nucleotide-binding protein G(I)/G(S)/G(O) subunit gamma-12 [K04347]
  GNG13 (104538202): guanine nucleotide-binding protein G(I)/G(S)/G(O) subunit gamma-13 [K04547]
  GNGT2 (104547263): guanine nucleotide-binding protein G(I)/G(S)/G(O) subunit gamma-T2 [K04549]
  PLCB4 (104545723): 1-phosphatidylinositol 4,5-bisphosphate phosphodiesterase beta-4 [K05858; EC 3.1.4.11]
  ITPR1 (104540768): inositol 1,4,5-trisphosphate receptor type 1 isoform X1 [K04958]
  ITPR2 (104547733): inositol 1,4,5-trisphosphate receptor type 2 [K04959]
  ITPR3 (104537163): inositol 1,4,5-trisphosphate receptor type 3 [K04960]
  104535436: calmodulin-like [K02183]
  CALML4 (104541620): calmodulin-like protein 4 [K02183]
  104536354: calmodulin, striated muscle [K02183]
  104535609: calmodulin-A [K02183]
  NOS1 (104545975): nitric oxide synthase, brain isoform X1 [K13240; EC 1.14.13.39]
  NOS2 (104545313): nitric oxide synthase, inducible [K13241; EC 1.14.13.39]
  SLC9A1 (104541202): sodium/hydrogen exchanger 1 [K05742]
  104544745: sodium/calcium exchanger 3 [K05849]
  104547960: sodium/calcium exchanger 1 isoform X1 [K05849]
  104544526: myosin light chain kinase, smooth muscle [K00907; EC 2.7.11.18]
  MYLK3 (104540473): myosin light chain kinase 3 [K00907; EC 2.7.11.18]
  MYLK4 (104541743): myosin light chain kinase family member 4 [K00907; EC 2.7.11.18]
  104534110: myosin regulatory light chain 2A, cardiac muscle isoform [K10351]
  MYL3 (104548674): myosin light chain 3 [K12749]
  MYL4 (104537637): myosin light chain 4 [K12750]
  104544529: GTPase HRas [K02833]
  KRAS (104537075): GTPase KRas isoform X1 [K07827]
  NRAS (104535039): GTPase NRas [K07828]
  RRAS2 (104537059): ras-related protein R-Ras2 [K07830]
  MRAS (104544169): ras-related protein M-Ras [K07831]
  RAF1 (104541372): RAF proto-oncogene serine/threonine-protein kinase isoform X1 [K04366; EC 2.7.11.1]
  MAP2K1 (104546901): dual specificity mitogen-activated protein kinase kinase 1 [K04368; EC 2.7.12.2]
  MAP2K2 (104540075): dual specificity mitogen-activated protein kinase kinase 2 [K04369; EC 2.7.12.2]
  104534766: mitogen-activated protein kinase 1 [K04371; EC 2.7.11.24]
  RPS6KB1 (104536107): ribosomal protein S6 kinase beta-1 isoform X1 [K04688; EC 2.7.11.1]
  RPS6 (104543334): LOW QUALITY PROTEIN: 40S ribosomal protein S6 [K02991]
  PIK3CG (104533173): phosphatidylinositol 4,5-bisphosphate 3-kinase catalytic subunit gamma isoform [K21289; EC 2.7.1.153]
  PIK3R5 (104533408): phosphoinositide 3-kinase regulatory subunit 5 [K21290]
  PIK3R6 (104536803): phosphoinositide 3-kinase regulatory subunit 6 [K21290]
  AKT3 (104545762): RAC-gamma serine/threonine-protein kinase isoform X1 [K04456; EC 2.7.11.1]
  104543356: RAC-beta serine/threonine-protein kinase [K04456; EC 2.7.11.1]
  MTOR (104548336): serine/threonine-protein kinase mTOR [K07203; EC 2.7.11.1]
  104548540: LOW QUALITY PROTEIN: early growth response protein 1-B-like [K09203]
  104538594: osteopontin-like [K06250]
  JAG1 (104546781): protein jagged-1 [K06052]
  CCND1 (104535334): G1/S-specific cyclin-D1 [K04503]
  PDE3B (104542599): cGMP-inhibited 3',5'-cyclic phosphodiesterase B [K13296; EC 3.1.4.17]
  PIK3C3 (104543268): phosphatidylinositol 3-kinase catalytic subunit type 3 [K00914; EC 2.7.1.137]
  PIK3R4 (104533850): phosphoinositide 3-kinase regulatory subunit 4 [K08333; EC 2.7.11.1]
  BECN1 (104534788): beclin-1 [K08334]
  104539404: microtubule-associated proteins 1A/1B light chain 3C-like [K10435]
  104535282: microtubule-associated proteins 1A/1B light chain 3C-like [K10435]
  MAP1LC3B (104534943): microtubule-associated proteins 1A/1B light chain 3B [K10435]
  104533612: microtubule-associated proteins 1A/1B light chain 3A [K10435]
  104534340: LOW QUALITY PROTEIN: 5'-AMP-activated protein kinase catalytic subunit alpha-1-like [K07198; EC 2.7.11.31]
  PRKAA2 (104538944): LOW QUALITY PROTEIN: 5'-AMP-activated protein kinase catalytic subunit alpha-2 [K07198; EC 2.7.11.31]
  PRKAB1 (104539708): 5'-AMP-activated protein kinase subunit beta-1 [K07199]
  PRKAB2 (104536207): 5'-AMP-activated protein kinase subunit beta-2 isoform X1 [K07199]
  104541944: 5'-AMP-activated protein kinase subunit gamma-3-like [K07200]
  PRKAG2 (104536474): 5'-AMP-activated protein kinase subunit gamma-2 [K07200]
  PLIN1 (104542355): perilipin-1 [K08768]
  PPARGC1A (104538605): peroxisome proliferator-activated receptor gamma coactivator 1-alpha [K07202]
  104535807: LOW QUALITY PROTEIN: Krueppel-like factor 2 [K17845]
  GNA13 (104547727): guanine nucleotide-binding protein subunit alpha-13 [K04639]
  CAMK4 (104540957): calcium/calmodulin-dependent protein kinase type IV [K05869; EC 2.7.11.17]
  MEF2A (104548482): myocyte-specific enhancer factor 2A [K09260]
  104538678: myocyte-specific enhancer factor 2B-like [K09261]
  MEF2C (104536414): myocyte-specific enhancer factor 2C [K04454]
  TGFBR1 (104546253): TGF-beta receptor type-1 [K04674; EC 2.7.11.30]
  SMAD3 (104536758): mothers against decapentaplegic homolog 3 isoform X1 [K23605]
  ACTA2 (104536426): actin, aortic smooth muscle isoform X1 [K12313]
  104536944: cadherin-1-like [K05689]
  CCN2 (104542124): connective tissue growth factor [K06827]
  104548930: LOW QUALITY PROTEIN: connective tissue growth factor-like [K06827]
  AGTR1 (104535605): type-1 angiotensin II receptor [K04166]
  104546186: LOW QUALITY PROTEIN: tissue-type plasminogen activator-like [K01343; EC 3.4.21.68]
